Dopamine biosynthesis in Oncorhynchus kisutch

Class: Catecholamine biosynthesis. Proteins placed by automatic annotation (unreviewed entries).

Sub-pathway: dopamine from L-tyrosine
Step 1 of 2: tyrosine 3-monooxygenase (EC 1.14.16.2). Genes: TH (A0A8C7FDY5)
  (6R)-L-erythro-5,6,7,8-tetrahydrobiopterin + L-tyrosine + O2 = (4aS,6R)-4a-hydroxy-L-erythro-5,6,7,8-tetrahydrobiopterin + L-dopa [RHEA:18201]
